# Protein modification > phosphorylation > CMGC protein kinase superfamily > protein kinase (CLK/LAMMER)

Organism: Glycine max
Source: MapMan bin assignment (MapMan store resource 533)

Genes assigned to this bin (8):
glyma.19g174500, LOC100782453, LOC100791858, LOC100797975, LOC100804022, LOC100804452, LOC100808061, LOC100808961

Identifier: 18.4.3.2
Parent bin: Protein modification > phosphorylation > CMGC protein kinase superfamily
